A KEGG organism pathway
Organism: Erythrobacter litoralis DSM 8509 (Prokaryotes > Bacteria > Alphaproteobacteria > Erythrobacter)
Derived from the reference map by orthology, which does not show that the pathway is active here.

Reaction sequence 1 (genes listed for only part of it):
(1) Geranylgeranyl diphosphate => Prephytoene diphosphate. 2 Geranylgeranyl diphosphate <=> Diphosphate + Prephytoene diphosphate (R02065, EC 2.5.1.32). Catalysed by 15-cis-phytoene synthase: Ga0102493_111661, Ga0102493_112484.
(2) Prephytoene diphosphate => 15-cis-Phytoene. Prephytoene diphosphate <=> Diphosphate + 15-cis-Phytoene (R04218, EC 2.5.1.32). Catalysed by 15-cis-phytoene synthase: Ga0102493_111661, Ga0102493_112484.
(3) 15-cis-Phytoene => 15,9'-dicis-Phytofluene. Reaction R09653. No gene is listed for this step.
(4) 15,9'-dicis-Phytofluene => 9,15,9'-tricis-zeta-Carotene. Reaction R09654. No gene is listed for this step.
(5) 9,15,9'-tricis-zeta-Carotene => 9,9'-dicis-zeta-Carotene. Reaction R09655. No gene is listed for this step.
(6) 9,9'-dicis-zeta-Carotene => 7,9,9'-tricis-Neurosporene. Reaction R09656. No gene is listed for this step.
(7) 7,9,9'-tricis-Neurosporene => 7,9,7',9'-tetracis-Lycopene. Reaction R09658. No gene is listed for this step.
(8) 7,9,7',9'-tetracis-Lycopene => Lycopene. Reaction R07512. No gene is listed for this step.
(9) From the product of step 2: 15-cis-Phytoene => all-trans-Phytofluene. 15-cis-Phytoene + Acceptor <=> all-trans-Phytofluene + Reduced acceptor (R09692, EC 1.3.99.28, 1.3.99.29, 1.3.99.31). Catalysed by phytoene desaturase: Ga0102493_111663.
(10) all-trans-Phytofluene => all-trans-zeta-Carotene. all-trans-Phytofluene + Acceptor <=> all-trans-zeta-Carotene + Reduced acceptor (R04787, EC 1.3.99.28, 1.3.99.29, 1.3.99.31). Catalysed by phytoene desaturase: Ga0102493_111663.
(11) all-trans-zeta-Carotene => all-trans-Neurosporene. all-trans-zeta-Carotene + Reduced acceptor + Oxygen <=> all-trans-Neurosporene + 2 H2O + Acceptor (R04798, EC 1.3.99.26, 1.3.99.28, 1.3.99.31). Catalysed by phytoene desaturase: Ga0102493_111663.
(12) all-trans-Neurosporene => Lycopene. all-trans-Neurosporene + Reduced acceptor + Oxygen <=> Lycopene + Acceptor + 2 H2O (R04800, EC 1.3.99.26, 1.3.99.31). Catalysed by phytoene desaturase: Ga0102493_111663.

Reaction sequence 2:
(1) Lycopene => 1-Hydroxy-1,2-dihydrolycopene. Lycopene + H2O <=> 1-Hydroxy-1,2-dihydrolycopene (R07519, EC 4.2.1.131). Catalysed by carotenoid 1,2-hydratase: Ga0102493_111842.
(2) 1-Hydroxy-1,2-dihydrolycopene => 3,4-Dehydrorhodopin. 1-Hydroxy-1,2-dihydrolycopene + Acceptor <=> 3,4-Dehydrorhodopin + Reduced acceptor (R07520, EC 1.3.99.27). Catalysed by 1-hydroxycarotenoid 3,4-desaturase: Ga0102493_111841.
(3) 3,4-Dehydrorhodopin => Anhydrorhodovibrin. 3,4-Dehydrorhodopin + S-Adenosyl-L-methionine <=> Anhydrorhodovibrin + S-Adenosyl-L-homocysteine (R07521, EC 2.1.1.210). Catalysed by demethylspheroidene O-methyltransferase: Ga0102493_111840.
(4) Anhydrorhodovibrin => Rhodovibrin. Anhydrorhodovibrin + H2O <=> Rhodovibrin (R07522, EC 4.2.1.131). Catalysed by carotenoid 1,2-hydratase: Ga0102493_111842.
(5) Rhodovibrin <=> Hydroxyspirilloxanthin (R07523, EC 1.3.99.27). Catalysed by 1-hydroxycarotenoid 3,4-desaturase: Ga0102493_111841.
(6) Hydroxyspirilloxanthin => Spirilloxanthin. Hydroxyspirilloxanthin + S-Adenosyl-L-methionine <=> Spirilloxanthin + S-Adenosyl-L-homocysteine (R07524, EC 2.1.1.210). Catalysed by demethylspheroidene O-methyltransferase: Ga0102493_111840.

Reaction sequence 3:
(1) beta-Carotene => Echinenone. beta-Carotene + 2 Reduced acceptor + 2 Oxygen <=> Echinenone + 2 Acceptor + 3 H2O (R05345, EC 1.14.99.63). Catalysed by beta-carotene/zeaxanthin 4-ketolase: Ga0102493_111887.
(2) Echinenone => Canthaxanthin. Echinenone + 2 Reduced acceptor + 2 Oxygen <=> Canthaxanthin + 2 Acceptor + 3 H2O (R07563, EC 1.14.99.63). Catalysed by beta-carotene/zeaxanthin 4-ketolase: Ga0102493_111887.
(3) Canthaxanthin => Phoenicoxanthin. Canthaxanthin + 2 Reduced ferredoxin + H+ + Oxygen <=> Phoenicoxanthin + 2 Oxidized ferredoxin + H2O (R07568, EC 1.14.15.24). Catalysed by beta-carotene 3-hydroxylase: Ga0102493_111888.
(4) Phoenicoxanthin => Astaxanthin. Phoenicoxanthin + 2 Reduced ferredoxin + H+ + Oxygen <=> Astaxanthin + 2 Oxidized ferredoxin + H2O (R07572, EC 1.14.15.24). Catalysed by beta-carotene 3-hydroxylase: Ga0102493_111888.

Reaction sequence 4:
(1) Lycopene <=> gamma-Carotene (R05341, EC 5.5.1.19). Catalysed by lycopene beta-cyclase: Ga0102493_111664.
(2) gamma-Carotene <=> beta-Carotene (R03824, EC 5.5.1.19). Catalysed by lycopene beta-cyclase: Ga0102493_111664.
(3) beta-Carotene => beta-Cryptoxanthin. beta-Carotene + 2 Reduced ferredoxin + H+ + Oxygen <=> beta-Cryptoxanthin + 2 Oxidized ferredoxin + H2O (R07558, EC 1.14.15.24). Catalysed by beta-carotene 3-hydroxylase: Ga0102493_111888.
(4) beta-Cryptoxanthin => Zeaxanthin. beta-Cryptoxanthin + 2 Reduced ferredoxin + H+ + Oxygen <=> Zeaxanthin + 2 Oxidized ferredoxin + H2O (R07559, EC 1.14.15.24). Catalysed by beta-carotene 3-hydroxylase: Ga0102493_111888.

Reaction sequence 5 (genes listed for only part of it):
(1) Lycopene => gamma-Carotene. Reaction R05341 (Ga0102493_111664), as in step 1 of reaction sequence 4.
(2) gamma-Carotene => 1'-Hydroxy-gamma-carotene. gamma-Carotene + H2O <=> 1'-Hydroxy-gamma-carotene (R07516, EC 4.2.1.131). Catalysed by carotenoid 1,2-hydratase: Ga0102493_111842.
(3) 1'-Hydroxy-gamma-carotene => 1'-Hydroxy-1',2'-dihydro-beta,psi-caroten-4'-one. Reaction R12752. No gene is listed for this step.
(4) 1'-Hydroxy-1',2'-dihydro-beta,psi-caroten-4'-one => Thiothece-474. 1'-Hydroxy-1',2'-dihydro-beta,psi-caroten-4'-one + S-Adenosyl-L-methionine <=> Thiothece-474 + S-Adenosyl-L-homocysteine (R12753, EC 2.1.1.210). Catalysed by demethylspheroidene O-methyltransferase: Ga0102493_111840.
(5) Thiothece-474 => Okenone. Reaction R07849. No gene is listed for this step.

Reaction sequence 6 (genes listed for only part of it):
(1) Lycopene => delta-Carotene. Reaction R06963. No gene is listed for this step.
(2) delta-Carotene <=> alpha-Carotene (R06962, EC 5.5.1.19). Catalysed by lycopene beta-cyclase: Ga0102493_111664.
(3) alpha-Carotene => Zeinoxanthin. alpha-Carotene + 2 Reduced ferredoxin + H+ + Oxygen <=> Zeinoxanthin + 2 Oxidized ferredoxin + H2O (R07530, EC 1.14.15.24). Catalysed by beta-carotene 3-hydroxylase: Ga0102493_111888.
(4) Zeinoxanthin => Lutein. Reaction R07531. No gene is listed for this step.

Further reactions:
* Prephytoene diphosphate => 15-cis-Phytoene. Prephytoene diphosphate <=> all-trans-Phytoene + Diphosphate (R07270, EC 2.5.1.32). Catalysed by 15-cis-phytoene synthase: Ga0102493_111661, Ga0102493_112484.
* all-trans-Neurosporene <=> beta-Zeacarotene (R04801, EC 5.5.1.19). Catalysed by lycopene beta-cyclase: Ga0102493_111664.
* beta-Zeacarotene <=> 7,8-Dihydro-beta-carotene (R07856, EC 5.5.1.19). Catalysed by lycopene beta-cyclase: Ga0102493_111664.
* all-trans-Neurosporene => Chloroxanthin. all-trans-Neurosporene + H2O <=> Chloroxanthin (R07532, EC 4.2.1.131). Catalysed by carotenoid 1,2-hydratase: Ga0102493_111842.
* Chloroxanthin => 3,4-Dihydrospheroidene. Chloroxanthin + S-Adenosyl-L-methionine <=> 3,4-Dihydrospheroidene + S-Adenosyl-L-homocysteine (R07533, EC 2.1.1.210). Catalysed by demethylspheroidene O-methyltransferase: Ga0102493_111840.
* Chloroxanthin <=> Demethylspheroidene (R07534, EC 1.3.99.27). Catalysed by 1-hydroxycarotenoid 3,4-desaturase: Ga0102493_111841.
* Demethylspheroidene => Spheroidene. Demethylspheroidene + S-Adenosyl-L-methionine <=> Spheroidene + S-Adenosyl-L-homocysteine (R07535, EC 2.1.1.210). Catalysed by demethylspheroidene O-methyltransferase: Ga0102493_111840.
* Spheroidene => Hydroxyspheroidene. Spheroidene + H2O <=> Hydroxyspheroidene (R07536, EC 4.2.1.131). Catalysed by carotenoid 1,2-hydratase: Ga0102493_111842.
* Spheroidenone => Hydroxyspheroidenone. Spheroidenone + H2O <=> Hydroxyspheroidenone (R07539, EC 4.2.1.131). Catalysed by carotenoid 1,2-hydratase: Ga0102493_111842.
* 1-Hydroxy-1,2-dihydrolycopene => 3,4-Dihydroanhydrorhodovibrin. 1-Hydroxy-1,2-dihydrolycopene + S-Adenosyl-L-methionine <=> 3,4-Dihydroanhydrorhodovibrin + S-Adenosyl-L-homocysteine (R07527, EC 2.1.1.210). Catalysed by demethylspheroidene O-methyltransferase: Ga0102493_111840.
* 3,4-Dihydroanhydrorhodovibrin => 3',4'-Dihydrorhodovibrin. 3,4-Dihydroanhydrorhodovibrin + H2O <=> 3',4'-Dihydrorhodovibrin (R07528, EC 4.2.1.131). Catalysed by carotenoid 1,2-hydratase: Ga0102493_111842.
* 3',4'-Dihydrorhodovibrin => 3,4,3',4'-Tetrahydrospirilloxanthin. 3',4'-Dihydrorhodovibrin + S-Adenosyl-L-methionine <=> 3,4,3',4'-Tetrahydrospirilloxanthin + S-Adenosyl-L-homocysteine (R07529, EC 2.1.1.210). Catalysed by demethylspheroidene O-methyltransferase: Ga0102493_111840.
* Chlorobactene => Hydroxychlorobactene. Chlorobactene + H2O <=> Hydroxychlorobactene (R07543, EC 4.2.1.131). Catalysed by carotenoid 1,2-hydratase: Ga0102493_111842.
* (3R,2'S)-Myxol 2'-alpha-L-fucoside => (3S,2'S)-4-Ketomyxol 2'-alpha-L-fucoside. (3R,2'S)-Myxol 2'-alpha-L-fucoside + 2 Reduced acceptor + 2 Oxygen <=> (3S,2'S)-4-Ketomyxol 2'-alpha-L-fucoside + 2 Acceptor + 3 H2O (R07557, EC 1.14.99.64). Catalysed by beta-carotene/zeaxanthin 4-ketolase: Ga0102493_111887.
* 1'-Hydroxy-gamma-carotene <=> 1'-Hydroxytorulene (R07517, EC 1.14.99.-). Catalysed by 1-hydroxycarotenoid 3,4-desaturase: Ga0102493_111841.
* alpha-Cryptoxanthin => Lutein. alpha-Cryptoxanthin + 2 Reduced ferredoxin + H+ + Oxygen <=> Lutein + 2 Oxidized ferredoxin + H2O (R07851, EC 1.14.15.24). Catalysed by beta-carotene 3-hydroxylase: Ga0102493_111888.
* Echinenone => 3'-Hydroxyechinenone. Echinenone + 2 Reduced ferredoxin + H+ + Oxygen <=> 3'-Hydroxyechinenone + 2 Oxidized ferredoxin + H2O (R07561, EC 1.14.15.24). Catalysed by beta-carotene 3-hydroxylase: Ga0102493_111888.
* 3'-Hydroxyechinenone => Phoenicoxanthin. 3'-Hydroxyechinenone + 2 Reduced acceptor + 2 Oxygen <=> Phoenicoxanthin + 2 Acceptor + 3 H2O (R07566, EC 1.14.99.64). Catalysed by beta-carotene/zeaxanthin 4-ketolase: Ga0102493_111887.
* 3'-Hydroxyechinenone => Adonixanthin. 3'-Hydroxyechinenone + 2 Reduced ferredoxin + H+ + Oxygen <=> Adonixanthin + 2 Oxidized ferredoxin + H2O (R07569, EC 1.14.15.24). Catalysed by beta-carotene 3-hydroxylase: Ga0102493_111888.
* Adonixanthin => Astaxanthin. Adonixanthin + 2 Reduced acceptor + 2 Oxygen <=> Astaxanthin + 2 Acceptor + 3 H2O (R07573, EC 1.14.99.64). Catalysed by beta-carotene/zeaxanthin 4-ketolase: Ga0102493_111887.
* Echinenone => 3-Hydroxyechinenone. Echinenone + 2 Reduced ferredoxin + H+ + Oxygen <=> 3-Hydroxyechinenone + 2 Oxidized ferredoxin + H2O (R07562, EC 1.14.15.24). Catalysed by beta-carotene 3-hydroxylase: Ga0102493_111888.
* 3-Hydroxyechinenone => Phoenicoxanthin. 3-Hydroxyechinenone + 2 Reduced acceptor + 2 Oxygen <=> Phoenicoxanthin + 2 Acceptor + 3 H2O (R07567, EC 1.14.99.63). Catalysed by beta-carotene/zeaxanthin 4-ketolase: Ga0102493_111887.
* 3-Hydroxyechinenone => Adonixanthin. 3-Hydroxyechinenone + 2 Reduced ferredoxin + H+ + Oxygen <=> Adonixanthin + 2 Oxidized ferredoxin + H2O (R07570, EC 1.14.15.24). Catalysed by beta-carotene 3-hydroxylase: Ga0102493_111888.
* Zeaxanthin => Adonixanthin. Zeaxanthin + 2 Reduced acceptor + 2 Oxygen <=> Adonixanthin + 2 Acceptor + 3 H2O (R07571, EC 1.14.99.64). Catalysed by beta-carotene/zeaxanthin 4-ketolase: Ga0102493_111887.
* beta-Cryptoxanthin => 3'-Hydroxyechinenone. beta-Cryptoxanthin + 2 Reduced acceptor + 2 Oxygen <=> 3'-Hydroxyechinenone + 2 Acceptor + 3 H2O (R07564, EC 1.14.99.63). Catalysed by beta-carotene/zeaxanthin 4-ketolase: Ga0102493_111887.
* beta-Cryptoxanthin => 3-Hydroxyechinenone. beta-Cryptoxanthin + 2 Reduced acceptor + 2 Oxygen <=> 3-Hydroxyechinenone + 2 Acceptor + 3 H2O (R07565, EC 1.14.99.64). Catalysed by beta-carotene/zeaxanthin 4-ketolase: Ga0102493_111887.

The pathway described above: Carotenoid biosynthesis - Erythrobacter litoralis DSM 8509
KEGG pathway elq00906
Class: Metabolism > Metabolism of terpenoids and polyketides

Modules complete in this genome:
* Lycopene biosynthesis, geranylgeranyl-PP => lycopene (M00097)
* Spirilloxanthin biosynthesis, bacteria, lycopene => spirilloxanthin (M01039)
* Astaxanthin biosynthesis, beta-carotene => astaxanthin (M01044)
* Zeaxanthin biosynthesis, lycopene => beta-carotene => zeaxanthin (M01045)
